Organism: Leersia perrieri
Source: PlantRegMap
Method: promoter scan with the factor's binding motif, no further support

Genes with the motif in their promoter (199):
LPERR07G02540 LPERR11G17820 LPERR01G25900 LPERR08G11180 LPERR07G11390 LPERR04G13640 LPERR10G11240 EPlLPEG00000000303 LPERR05G01200 LPERR02G03440 LPERR06G04350 LPERR01G12860 LPERR07G09500 LPERR10G05150 LPERR05G19940 LPERR12G02670 LPERR08G01690 EPlLPEG00000000800 LPERR04G17450 LPERR05G13090 LPERR12G13860 LPERR05G09860 LPERR04G24820 LPERR06G10790 LPERR12G10270
LPERR03G34050 LPERR02G07410 LPERR02G14780 LPERR06G14800 LPERR03G11100 LPERR01G28000 LPERR03G00180 LPERR01G14300 LPERR06G01470 LPERR04G13440 LPERR02G11600 EPlLPEG00000000336 LPERR07G08070 LPERR02G26770 LPERR08G10080 LPERR06G21980 LPERR03G05980 LPERR09G09250 LPERR08G20100 LPERR03G01320 LPERR01G26980 LPERR01G27470 LPERR01G34010 LPERR03G35080 LPERR11G06600
LPERR03G27000 LPERR01G37730 LPERR02G19100 LPERR11G19640 EPlLPEG00000000861 LPERR08G03240 LPERR05G03660 LPERR08G11470 LPERR06G23690 LPERR08G13820 LPERR01G13360 LPERR02G12260 LPERR08G16510 LPERR11G19320 LPERR10G08850 LPERR03G14610 LPERR05G19130 LPERR02G12110 LPERR02G26540 LPERR01G18560 LPERR04G05530 LPERR02G20610 LPERR07G00400 LPERR06G11130 LPERR01G11170
LPERR08G01250 LPERR05G03340 LPERR01G02170 LPERR02G10430 LPERR05G05170 LPERR05G19490 LPERR08G03620 LPERR12G17010 LPERR08G17300 LPERR02G27570 LPERR08G04980 LPERR11G18240 LPERR01G03240 LPERR04G20980 LPERR04G01830 EPlLPEG00000000606 LPERR01G33890 LPERR11G00650 LPERR11G18210 LPERR11G18130 LPERR01G05620 LPERR07G13810 LPERR03G19400 LPERR06G11100 LPERR02G22390
LPERR02G16050 LPERR09G02720 LPERR01G20440 LPERR06G17090 LPERR09G07650 LPERR03G18040 LPERR10G14740 LPERR02G02250 LPERR12G10500 EPlLPEG00000001957 LPERR12G13970 LPERR06G23840 LPERR06G21990 LPERR02G31930 LPERR08G00940 LPERR09G14760 LPERR12G06470 LPERR07G03890 LPERR05G12980 LPERR09G09550 LPERR01G07260 LPERR04G13480 LPERR03G16410 LPERR04G01500 LPERR02G19630
LPERR07G14830 LPERR06G19080 LPERR01G25130 LPERR01G28030 LPERR01G26770 LPERR06G09020 LPERR11G17500 LPERR06G17930 LPERR07G18170 LPERR02G30400 LPERR06G03910 LPERR02G29020 LPERR01G09880 LPERR02G09710 LPERR02G20430 LPERR04G09990 LPERR03G34250 LPERR05G14480 LPERR05G02610 LPERR08G05050 LPERR04G01890 LPERR07G15590 LPERR11G08600 LPERR01G08020 LPERR02G28990
LPERR04G00200 LPERR03G01080 LPERR02G27590 LPERR07G13260 LPERR10G10980 LPERR03G11380 LPERR08G19520 LPERR12G07730 LPERR04G04960 LPERR01G19260 LPERR01G40180 LPERR01G19370 LPERR12G04760 LPERR12G10390 LPERR07G07400 LPERR01G10860 LPERR11G05340 LPERR04G09030 LPERR06G03300 LPERR11G02690 LPERR07G08490 LPERR02G12220 LPERR06G18880 LPERR06G10190 LPERR03G28920
LPERR03G04180 LPERR02G04910 LPERR07G19630 LPERR06G03710 LPERR05G07560 LPERR03G31950 LPERR01G12900 LPERR11G08580 LPERR07G00770 LPERR11G04880 LPERR03G06080 LPERR01G38020 LPERR03G20610 LPERR06G15630 LPERR05G21210 LPERR04G17950 LPERR01G34550 LPERR01G11540 LPERR02G04900 LPERR12G14770 LPERR01G36030 LPERR09G03420 LPERR11G16630 LPERR04G09320

Regulon: LPERR06G03780 targets
